A KEGG organism pathway
Organism: Salipiger abyssi (Prokaryotes > Bacteria > Alphaproteobacteria > Salipiger)
Projected from a reference pathway through KEGG orthologs, so not all of it need apply to this organism.

Reactions:
  FMN => Reduced FMN. Reduced FMN + NAD+ <=> FMN + NADH + H+ (R05705, EC 1.5.1.-). Catalysed by flavin reductase ActVB: Ga0080574_TMP226.

Name of this pathway: Biosynthesis of type II polyketide products - Salipiger abyssi
KEGG pathway paby01057
Class: Metabolism > Metabolism of terpenoids and polyketides
